Propanoyl-CoA degradation in Streptomyces morookaense

Class: Metabolic intermediate metabolism. Proteins placed by automatic annotation (unreviewed entries).

Sub-pathway: succinyl-CoA from propanoyl-CoA
Step 3 of 3: methylmalonyl-CoA mutase (EC 5.4.99.2). Genes: mutA (HG542_17310, A0A7Y7B5L2)
  (R)-methylmalonyl-CoA = succinyl-CoA [RHEA:22888]
